A6IUI8
Organism: Rattus norvegicus (translated from human by orthology)
Identifier: A6IUI8

Regulation collected from pathway and interaction resources:
1. Myc (Myc proto-oncogene protein) activates A6IUI8 [SPIKE; PMID 17093053]
2. A0A0G2JSI8 regulates transcription of A6IUI8 [HTRIdb; PMID 20610535]
3. A6JNT8 regulates transcription of A6IUI8 [PAZAR; PMID 19505939]
4. E2f4 regulates transcription of A6IUI8 [HTRIdb; PMID 17531812]
5. Binding partners, no direction known: Nphp1 [BioGRID, HINT, HPRD, IntAct, SPIKE; PMID 12244321, 15661758, 21357692, 33961781, 16713569]; Rpgrip1 [HINT, HPRD, IntAct; PMID 16339905, 21224891]